Organism: Rattus norvegicus (translated from human by orthology)

Regulation collected from pathway and interaction resources:
- Signalling regulators without a cited paper, each acts on [this gene product]: A6J4J4 [SPIKE]
- Pax6 (Paired box protein Pax-6) represses transcription of [this gene product] [ExTRI, Pavlidis2021; PMID 23342162, 24623969]
- A0A0G2JSI8 regulates transcription of [this gene product] [HTRIdb; PMID 20610535]
- Foxp3 regulates transcription of [this gene product] [HTRIdb; PMID 20554955]

Target: Trpm3
Identifier: A0A8I6ALW5